Pathway: Cell adhesion molecules - Antrostomus carolinensis (chuck-will's-widow)
KEGG pathway acar04514
Organism: Antrostomus carolinensis (chuck-will's-widow) (Eukaryotes > Animals > Birds > other Neoaves)
Derived from the reference map by orthology, which does not show that the pathway is active here.
Only part of this genome's gene assignments is listed here.
Class: Environmental Information Processing > Signaling molecules and interaction

Cell adhesion molecules (CAMs) are (glyco)proteins expressed on the cell surface and play a critical role in a wide array of biologic processes that include hemostasis, the immune response, inflammation, embryogenesis, and development of neuronal tissue. There are four main groups: the integrin family, the immunoglobulin superfamily, selectins, and cadherins. Membrane proteins that mediate immune cell–cell interactions fall into different categories, namely those involved in antigen recognition, costimulation and cellular adhesion. Furthermore cell-cell adhesions are important for brain morphology and highly coordinated brain functions such as memory and learning. During early development of the nervous system, neurons elongate their axons towards their targets and establish and maintain synapses through formation of cell-cell adhesions. Cell-cell adhesions also underpin axon-axon contacts and link neurons with supporting schwann cells and oligodendrocytes.

Interactions and regulation (reference wiring, genes placed by orthology):
  Key: -> activation, -| inhibition, => induced expression, =| repressed expression, --- binding, -+- dissociation, ..> indirect effect, -/- lost interaction, ... state change.
  CLDN12 group (CLDN12, CLDN23, CLDN34, CLDN2, CLDN16, CLDN10, CLDN14, CLDN11, CLDN20, CLDN18, 104518523 [CLDN], 104519068 [CLDN], 104523955 [CLDN], 104523956 [CLDN], 104524825 [CLDN], 104528024 [CLDN], 104529369 [CLDN], 104529899 [CLDN], 104530477 [CLDN], 104531197 [CLDN]) --- CLDN12 group
  NECTIN3 --- 104524913 [NECTIN1]
  104525501 [CD80] -> CD28; CTLA4; 104519487 [PDL1]
  104527206 [CD86] -> CD28; CTLA4
  104521473 [ICOSLG] -> ICOS; CD28; CTLA4
  VSIR -> 104525988 [IGSF11]
  104519487 [PDL1] -> 104525501 [CD80]
  JAM2 --- JAM2; JAM3
  JAM3 --- JAM2; JAM3
  104519987 [ESAM] --- 104519987 [ESAM]
  CDH5 --- CDH5
  JAM3 --- 104526921 [ITGB2]
  CDH2 -> CDH2
  NCAM1 --- NCAM1
  CADM1 --- CADM1
  NFASC --- 104520049 [CNTN1]
  CNTN2 --- CNTN2
  104524913 [NECTIN1] -> 104524913 [NECTIN1]
  104523432 [MHC2]/104527977 [MHC2]/104530863 [MHC2] -> CD4
  104519487 [PDL1] -> PDCD1
  CD40 --- CD40LG
  PECAM1 --- PECAM1
  CD99/114818473 [CD99] --- CD99/114818473 [CD99]
  JAM2 --- the complex of ITGB1 + ITGA4
  104523641 [LRRC4C] -> NTNG1
  LRRC4 -> NTNG2
  MPZ --- MPZ
  CDH2 --- CDH2
  104520032 [PDCD1LG2] -> PDCD1
  CD40LG -> CD40
  CD28 -> 104525501 [CD80]
  JAM3 --- 104526921 [ITGB2]
  104527513 [PTPRS] --- SLITRK1 group (SLITRK1, SLITRK2, SLITRK5, SLITRK6)
  PECAM1 -> PECAM1
  104520049 [CNTN1] -> NRCAM
  NCAM1 -> NCAM1
  CADM3 --- CADM3
  NFASC --- 104520049 [CNTN1]
  CNTN2 --- CNTN2
  CNTN2 --- CNTN2
  CDH4 -> CDH4

Genes:
  CD40 (104518897): tumor necrosis factor receptor superfamily member 5 [K03160]
  CD40LG (104528647): tumor necrosis factor ligand superfamily member 5 [K03161]
  104525501: CD80 antigen [K05412]
  104527206: T-lymphocyte activation antigen CD86 [K05413]
  PTPRF (104525027): receptor-type tyrosine-protein phosphatase F [K05695; EC 3.1.3.48]
  ITGB1 (104530251): integrin beta-1 [K05719]
  104524913: poliovirus receptor-related protein 1 [K06081]
  CLDN12 (104517442): claudin-12 [K06087]
  104518523: claudin-22 [K06087]
  104519068: claudin-19 [K06087]
  CLDN23 (104519918): LOW QUALITY PROTEIN: claudin-23 [K06087]
  CLDN34 (104520079): claudin-34 [K06087]
  CLDN2 (104520585): claudin-2 [K06087]
  CLDN16 (104521327): claudin-16 [K06087]
  104523955: claudin-8-like [K06087]
  104523956: claudin-8-like [K06087]
  CLDN10 (104524567): claudin-10 [K06087]
  104524825: claudin-16 [K06087]
  CLDN14 (104526634): claudin-14 [K06087]
  CLDN11 (104527741): claudin-11 [K06087]
  104528024: claudin-19-like [K06087]
  104529369: claudin-1 [K06087]
  CLDN20 (104529418): claudin-20 [K06087]
  104529899: claudin-22-like [K06087]
  104530477: claudin-3-like [K06087]
  104531197: claudin-4-like [K06087]
  CLDN18 (104531311): claudin-18 isoform X1 [K06087]
  SDC1 (104519733): syndecan 1 [K06257]
  CD2 (104527300): T-cell surface antigen CD2 [K06449]
  CD4 (104519383): T-cell surface glycoprotein CD4 [K06454]
  104519333: T-cell surface glycoprotein CD8 alpha chain [K06458]
  104522778: T-cell surface glycoprotein CD8 beta chain [K06459]
  104526921: LOW QUALITY PROTEIN: integrin beta-2 [K06464]
  CD28 (104531718): CD28 antigen [K06470]
  PECAM1 (104519392): platelet/endothelial cell adhesion molecule [K06471]
  CD34 (104521922): CD34 antigen [K06474]
  104532168: receptor-type tyrosine-protein phosphatase C [K06478; EC 3.1.3.48]
  ITGA4 (104521918): integrin alpha-4 [K06483]
  ITGA6 (104527908): integrin alpha-6 isoform X1 [K06485]
  104520556: LOW QUALITY PROTEIN: integrin alpha-V [K06487]
  NCAM1 (104525263): neural cell adhesion molecule [K06491]
  104528779: selectin, endothelial cell [K06494]
  SELP (104523731): selectin, platelet [K06496]
  114818473: CD99 antigen [K06520]
  CD99 (114818596): CD99 antigen [K06520]
  CDH5 (104528645): cadherin 5, type 2, VE-cadherin [K06533]
  CTLA4 (104531717): cytotoxic T-lymphocyte-associated protein 4 [K06538]
  ALCAM (104532530): activated leukocyte cell adhesion molecule [K06547]
  ITGA8 (104522509): integrin alpha-8 [K06584]
  ITGB8 (104531346): integrin beta-8 [K06591]
  NECTIN3 (104525323): poliovirus receptor-related protein 3 [K06592]
  104520032: programmed cell death 1 ligand 2 [K06708]
  104521473: inducible T-cell co-stimulator ligand [K06710]
  ICOS (104524424): inducible T-cell co-stimulator [K06713]
  JAM2 (104519639): junctional adhesion molecule 2 [K06735]
  CDH2 (104521481): cadherin-2 [K06736]
  PDCD1 (114818658): programmed cell death protein 1 [K06744]
  104519487: programmed cell death 1 ligand 1 [K06745]
  CD276 (104522202): immune costimulatory protein B7-H3 [K06746]
  VTCN1 (104521967): immune costimulatory protein B7-H4 [K06747]
  104523432: HLA class II histocompatibility antigen, DM beta chain-like [K06752]
  104527977: class II histocompatibility antigen, B-L beta chain [K06752]
  104530863: class II histocompatibility antigen, M alpha chain [K06752]
  NRCAM (104525699): neuronal cell adhesion molecule [K06756]
  NFASC (104521588): neurofascin [K06757]
  104520049: contactin 1 [K06759]
  CNTN2 (104521589): contactin 2 [K06760]
  NEO1 (104524937): neogenin [K06766]
  MPZ (104523515): myelin protein zero [K06770]
  104527513: receptor-type tyrosine-protein phosphatase S [K06778; EC 3.1.3.48]
  CADM3 (104529772): cell adhesion molecule 3 [K06780]
  CADM1 (104525330): cell adhesion molecule 1 [K06781]
  JAM3 (104530363): junctional adhesion molecule 3 [K06785]
  104519987: endothelial cell adhesion molecule [K06787]
  CXADR (104524218): coxsackievirus and adenovirus receptor [K06788]
  104525988: immunoglobulin superfamily, member 11 [K06791]
  VCAN (104520873): versican core protein [K06793]
  CDH4 (104527064): cadherin 4, type 1, R-cadherin [K06797]
  104523637: neuroligin-1 [K07378]
  NTNG1 (104522178): netrin-G1 [K07522]
  104523641: netrin-G1 ligand [K07523]
  SDC3 (104531537): syndecan 3 [K16337]
  SDC4 (104528793): syndecan 4 [K16338]
  LRRC4 (104517916): netrin-G2 ligand [K16351]
  NTNG2 (104522264): netrin-G2 [K16359]
  VSIR (104520473): V-type immunoglobulin domain-containing suppressor of T-cell activation [K23268]
  SLITRK1 (104526701): SLIT and NTRK-like protein 1 [K25832]
  SLITRK2 (104525046): SLIT and NTRK-like protein 2 [K25833]
  SLITRK3 (104521276): SLIT and NTRK-like protein 3 [K25834]
  SLITRK5 (104523504): SLIT and NTRK-like protein 5 [K25836]
  SLITRK6 (104523969): SLIT and NTRK-like protein 6 [K25837]
